Purine biosynthesis in Dehalogenimonas etheniformans GP

Genome GCF_014672715.2 (Chloroflexota); 16 of 20 orthologous groups present.

- PurF, Glutamine phosphoribosylpyrophosphate amidotransferase (COG0034; EC 2.4.2.14): HX448_RS06600 (WP_102330054.1, 493 aa)
- PurD, Phosphoribosylamine-glycine ligase (COG0151; EC 6.3.4.13): HX448_RS03600 (WP_102330802.1, 420 aa)
- PurN, Folate-dependent phosphoribosylglycinamide formyltransferase (COG0299; EC 2.1.2.2): HX448_RS03955 (WP_102330521.1, 274 aa)
- PurU, Formyltetrahydrofolate hydrolase (COG0788; EC 3.5.1.10): HX448_RS08640 (WP_102331505.1, 284 aa)
- PurL1, Phosphoribosylformylglycinamidine (FGAM) synthase, synthetase domain (COG0046; EC 6.3.5.3): HX448_RS06260 (WP_102330110.1, 948 aa)
- PurL2, Phosphoribosylformylglycinamidine (FGAM) synthase, glutamine amidotransferase domain (COG0047; EC 6.3.5.3): HX448_RS06265 (WP_190259849.1, 257 aa)
- PurS, Phosphoribosylformylglycinamidine (FGAM) synthase, PurS subunit (COG1828; EC 6.3.5.3): HX448_RS06260 (WP_102330110.1, 948 aa)
- PurM, Phosphoribosylaminoimidazole (AIR) synthetase (COG0150; EC 6.3.3.1): HX448_RS09645 (WP_102330996.1, 337 aa)
- PurE, Phosphoribosylcarboxyaminoimidazole (NCAIR) mutase (COG0041; EC 5.4.99.18): HX448_RS03595 (WP_102330801.1, 152 aa)
- PurC, Phosphoribosylaminoimidazole-succinocarboxamide (SAICAR) synthase (COG0152; EC 6.3.2.6): HX448_RS03585 (WP_102330799.1, 304 aa)
- PurB, Adenylosuccinate lyase (COG0015; EC 4.3.2.2): HX448_RS03590 (WP_102330800.1, 450 aa)
- PurH, Phosphoribosylaminoimidazolecarboxamide formyltransferase (AICAR transformylase) (COG0138; EC 2.1.2.3): HX448_RS09640 (WP_102330995.1, 511 aa)
- PurA, Adenylosuccinate synthase (COG0104; EC 6.3.4.4): HX448_RS05740 (WP_102330205.1, 427 aa)
- GuaB, IMP dehydrogenase/GMP reductase (COG0516; EC 1.1.1.205): HX448_RS06275 (WP_102330108.1, 380 aa)
- GuaA1, GMP synthase, glutamine amidotransferase domain (COG0518; EC 6.3.5.2): HX448_RS03610 (WP_190259899.1, 567 aa)
- GuaA2, GMP synthase, PP-ATPase domain/subunit (COG0519; EC 6.3.5.2): HX448_RS03610 (WP_190259899.1, 567 aa)
Not found in this genome: PurT (COG0027), PurK (COG0026), PurP (COG1759), PurO (COG3363)
